Peptidoglycan biosynthesis in Caulobacter henricii

Class: Cell wall biogenesis. Proteins placed by automatic annotation (unreviewed entries).

Member: UDP-N-acetylmuramate dehydrogenase (EC 1.3.1.98). Genes: murB (AQ619_04810, A0A0P0NYD2)
  UDP-N-acetyl-alpha-D-muramate + NADP(+) = UDP-N-acetyl-3-O-(1-carboxyvinyl)-alpha-D-glucosamine + NADPH + H(+) [RHEA:12248]
Member: glutamate racemase (EC 5.1.1.3). Genes: murI (AQ619_17715, A0A0N7JI30)
  L-glutamate = D-glutamate [RHEA:12813]
Member: UDP-N-acetylmuramoyl-L-alanine--D-glutamate ligase (EC 6.3.2.9). Genes: murD (AQ619_04760, A0A0P0NXA5)
  UDP-N-acetyl-alpha-D-muramoyl-L-alanine + D-glutamate + ATP = UDP-N-acetyl-alpha-D-muramoyl-L-alanyl-D-glutamate + ADP + phosphate + H(+) [RHEA:16429]
Member: UDP-N-acetylglucosamine 1-carboxyvinyltransferase (EC 2.5.1.7). Genes: murA (AQ619_05660, A0A0N7JHA9)
  phosphoenolpyruvate + UDP-N-acetyl-alpha-D-glucosamine = UDP-N-acetyl-3-O-(1-carboxyvinyl)-alpha-D-glucosamine + phosphate [RHEA:18681]
Member: UDP-N-acetylmuramate--L-alanine ligase (EC 6.3.2.8). Genes: murC (AQ619_04805, A0A0N7JH90)
  UDP-N-acetyl-alpha-D-muramate + L-alanine + ATP = UDP-N-acetyl-alpha-D-muramoyl-L-alanine + ADP + phosphate + H(+) [RHEA:23372]
Member: UDP-N-acetylmuramoyl-L-alanyl-D-glutamate--2,6-diaminopimelate ligase (EC 6.3.2.13). Genes: murE (AQ619_04745, A0A0P0NXE0)
  UDP-N-acetyl-alpha-D-muramoyl-L-alanyl-D-glutamate + meso-2,6-diaminopimelate + ATP = UDP-N-acetyl-alpha-D-muramoyl-L-alanyl-gamma-D-glutamyl-meso-2,6-diaminopimelate + ADP + phosphate + H(+) [RHEA:23676]
Member: peptidoglycan glycosyltransferase (EC 2.4.99.28). Genes: mrdB (AQ619_11080, A0A0N7JHM8), AQ619_00785 (A0A0P0NVH2), AQ619_03905 (A0A0P0NX18), AQ619_09135 (A0A0P0NZA9), mtgA (AQ619_15670, A0A0P0P2C4), AQ619_00355 (A0A0P0P464)
  [GlcNAc-(1->4)-Mur2Ac(oyl-L-Ala-gamma-D-Glu-L-Lys-D-Ala-D-Ala)](n)-di-trans,octa-cis-undecaprenyl diphosphate + beta-D-GlcNAc-(1->4)-Mur2Ac(oyl-L-Ala-gamma-D-Glu-L-Lys-D-Ala-D-Ala)-di-trans,octa-cis-undecaprenyl diphosphate = [GlcNAc-(1->4)-Mur2Ac(oyl-L-Ala-gamma-D-Glu-L-Lys-D-Ala-D-Ala)](n+1)-di-trans,octa-cis-undecaprenyl diphosphate + di-trans,octa-cis-undecaprenyl diphosphate + H(+) [RHEA:23708]
Member: UDP-N-acetylmuramoyl-tripeptide--D-alanyl-D-alanine ligase (EC 6.3.2.10). Genes: murF (AQ619_04750, A0A0P0NY43)
  D-alanyl-D-alanine + UDP-N-acetyl-alpha-D-muramoyl-L-alanyl-gamma-D-glutamyl-meso-2,6-diaminopimelate + ATP = UDP-N-acetyl-alpha-D-muramoyl-L-alanyl-gamma-D-glutamyl-meso-2,6-diaminopimeloyl-D-alanyl-D-alanine + ADP + phosphate + H(+) [RHEA:28374]
Member: phospho-N-acetylmuramoyl-pentapeptide-transferase (EC 2.7.8.13). Genes: mraY (AQ619_04755, A0A0P0NY50)
  UDP-N-acetyl-alpha-D-muramoyl-L-alanyl-gamma-D-glutamyl-meso-2,6-diaminopimeloyl-D-alanyl-D-alanine + di-trans,octa-cis-undecaprenyl phosphate = di-trans,octa-cis-undecaprenyl diphospho-N-acetyl-alpha-D-muramoyl-L-alanyl-D-glutamyl-meso-2,6-diaminopimeloyl-D-alanyl-D-alanine + UMP [RHEA:28386]
Member: undecaprenyldiphospho-muramoylpentapeptide beta-N-acetylglucosaminyltransferase (EC 2.4.1.227). Genes: murG (AQ619_04785, A0A0P0NXB7)
  di-trans,octa-cis-undecaprenyl diphospho-N-acetyl-alpha-D-muramoyl-L-alanyl-D-glutamyl-meso-2,6-diaminopimeloyl-D-alanyl-D-alanine + UDP-N-acetyl-alpha-D-glucosamine = di-trans,octa-cis-undecaprenyl diphospho-[N-acetyl-alpha-D-glucosaminyl-(1->4)]-N-acetyl-alpha-D-muramoyl-L-alanyl-D-glutamyl-meso-2,6-diaminopimeloyl-D-alanyl-D-alanine + UDP + H(+) [RHEA:31227]
Other members. Genes: AQ619_17890 (A0A0N7JI34), murJ (AQ619_00070, A0A0P0NVA0), AQ619_07580 (A0A0P0P3P5)
